Malonyl-CoA biosynthesis in Virgibacillus phasianinus

Class: Lipid metabolism. Proteins placed by automatic annotation (unreviewed entries).

Sub-pathway: malonyl-CoA from acetyl-CoA
Step 1 of 1: biotin carboxylase (EC 6.3.4.14). Genes: accC (CFK37_14300, A0A220U5P7)
  N(6)-biotinyl-L-lysyl-[protein] + hydrogencarbonate + ATP = N(6)-carboxybiotinyl-L-lysyl-[protein] + ADP + phosphate + H(+) [RHEA:13501]
Step 1 of 1: acetyl-CoA carboxytransferase (EC 2.1.3.15). Genes: accA (CFK37_12930, A0A220U4R6), accD (CFK37_12925, A0A220U565)
  N(6)-carboxybiotinyl-L-lysyl-[protein] + acetyl-CoA = N(6)-biotinyl-L-lysyl-[protein] + malonyl-CoA [RHEA:54728]
